A KEGG organism pathway
Organism: Legionella cardiaca (Prokaryotes > Bacteria > other Gammaproteobacteria > Legionella)
The steps and any description are KEGG's general ones. This genome's genes are matched to them by orthology.
Only part of this genome's gene assignments is listed here.

## Interactions and regulation (reference wiring, genes placed by orthology)
  Key: -> activation, -| inhibition, => induced expression, =| repressed expression, --- binding, -+- dissociation, ..> indirect effect, -/- lost interaction, ... state change.
  PXX05_12300 [oxa] -| beta-Lactam antibiotics
  beta-Lactam antibiotics -| PXX05_03355 [mrcA]; mrdA; PXX05_03280 [ftsI]; the complex of PXX05_02520 [acrB]/PXX05_10535 [acrB] + PXX05_10530 [acrA] + PXX05_04665 [oprM]
  bla -| beta-Lactam antibiotics

## Genes
  PXX05_03890: glycoside hydrolase family 3 N-terminal domain-containing protein [K01207; EC 3.2.1.52]
  PXX05_13515: glycoside hydrolase family 3 N-terminal domain-containing protein [K01207; EC 3.2.1.52]
  PXX05_10530: efflux RND transporter periplasmic adaptor subunit [K03585]
  PXX05_03280: penicillin-binding transpeptidase domain-containing protein [K03587; EC 3.4.16.4]
  PXX05_03355: penicillin-binding protein 1A [K05366; EC 2.4.99.28, 3.4.16.4]
  mrdA (PXX05_05250): penicillin-binding protein 2 [K05515; EC 3.4.16.4]
  bla (PXX05_10900): class A beta-lactamase [K17836; EC 3.5.2.6]
  PXX05_12300: penicillin-binding transpeptidase domain-containing protein [K17838; EC 3.5.2.6]
  PXX05_02520: efflux RND transporter permease subunit [K18138]
  PXX05_10535: efflux RND transporter permease subunit [K18138]
  PXX05_04665: TolC family protein [K18139]

Name of this pathway: beta-Lactam resistance - Legionella cardiaca
KEGG pathway lcad01501
Class: Human Diseases > Drug resistance: antimicrobial
